Clusters of the STRING functional association network
Organism: Faucicola osloensis
Each line gives the genes, then the name.

rpoD, rpoA, rpoB, rpoC, rpoZ -> RNA polymerase
AME00372.1, AME00382.1, AME00406.1, bamA, lpxD, lpxA, lpxB, surA, lptD, lpxH, tolQ, tolR, AME00535.1, AME00536.1, AME00537.1, AME00556.1, AME00590.1, AME00591.1, msbA, lpxK, kdsB, bamD, bamB, pal, AME00795.1, AME00806.1, lolD, AME00894.1, AME00904.1, AXE82_RS03705, bamE, lptF, lptG, AME01513.1, AME01514.1, AME02344.1, lpxC, AME01817.1, kdsA, AME01919.1, AME01921.1, exbD_2, lolA, AME02050.1, AME02391.1, AME02104.1, AME02105.1, lptC, lptA, lptB, AME02108.1, AME02123.1, AME02125.1 -> Mixed, incl. Lipopolysaccharide biosynthesis, and Membrane assembly
AME00406.1, bamA, lpxD, lpxA, lpxB, surA, lptD, lpxH, tolQ, tolR, AME00535.1, AME00536.1, AME00537.1, AME00556.1, AME00590.1, AME00591.1, msbA, lpxK, kdsB, bamD, bamB, pal, AME00806.1, lolD, AME00894.1, AME00904.1, bamE, lptF, lptG, AME01513.1, AME01514.1, lpxC, AME01817.1, kdsA, AME01919.1, AME01921.1, exbD_2, lolA, AME02050.1, AME02391.1, AME02104.1, AME02105.1, lptC, lptA, lptB, AME02108.1, AME02123.1, AME02125.1 -> Mixed, incl. Lipopolysaccharide biosynthesis, and Membrane assembly
AME00406.1, lpxD, lpxA, lpxB, lpxH, tolQ, tolR, AME00535.1, AME00536.1, AME00537.1, AME00590.1, AME00591.1, msbA, lpxK, kdsB, pal, AME00806.1, lpxC, kdsA, AME01919.1, AME01921.1, exbD_2, AME02050.1, AME02391.1, AME02104.1, AME02105.1, AME02125.1 -> Lipopolysaccharide biosynthesis, and Protein import
AME00406.1, lpxD, lpxA, lpxB, lpxH, AME00590.1, AME00591.1, msbA, lpxK, kdsB, lpxC, kdsA, AME02391.1, AME02104.1, AME02105.1, AME02125.1 -> Lipopolysaccharide biosynthesis
lpxD, lpxA, lpxB, lpxH, lpxK, kdsB, lpxC, kdsA, AME02104.1, AME02105.1, AME02125.1 -> Lipopolysaccharide biosynthesis
lpxA, lpxK, kdsB, lpxC, AME02125.1 -> Lipid A biosynthesis, and Lipopolysaccharide biosynthesis
tolQ, tolR, AME00535.1, AME00536.1, AME00537.1, pal, AME00806.1, AME01919.1, AME01921.1, exbD_2, AME02050.1 -> Mixed, incl. Protein import, and Biopolymer transport protein ExbD/TolR
tolQ, tolR, AME00536.1, AME00537.1, pal -> WD40-like beta propeller, and MotA/TolQ/ExbB proton channel
bamA, surA, lptD, AME00556.1, bamD, bamB, lolD, AME00894.1, AME00904.1, bamE, lptF, lptG, AME01513.1, AME01514.1, AME01817.1, lolA, lptC, lptA, lptB, AME02108.1, AME02123.1 -> Membrane assembly, and Lipoprotein transport
bamA, surA, lptD, AME00556.1, bamD, bamB, lolD, AME00894.1, AME00904.1, bamE, AME01817.1, lolA, AME02123.1 -> Membrane assembly, and Lipoprotein transport
bamA, bamD, bamB, bamE, AME01817.1 -> Protein insertion into membrane
lptF, lptG, lptC, lptA, lptB -> Lipopolysaccharide transport
AME00372.1, AME00382.1, AME00795.1, AXE82_RS03705, AME02344.1 -> Peptidase M48, and Lon protease
AME00523.1, orn, AME00902.1, AME01109.1, AME01236.1, rppH, dsbB, AME02341.1, AME02076.1, AME02394.1 -> Mixed, incl. Thioredoxin-like superfamily, and tRNA 3-end processing
AME00523.1, orn, rppH, AME02076.1, AME02394.1 -> Mixed, incl. tRNA 3-end processing, and 3-5-exoribonuclease activity
AME00902.1, AME01109.1, AME01236.1, dsbB, AME02341.1 -> Periplasm, and ArsC family
mutY, AME01735.1, AME01736.1, AME01737.1, lnt, AME01739.1 -> Mixed, incl. Cytolysis, and HhH-GPD domain
AME00362.1, AME00364.1, AME00365.1, AME02183.1, AME00366.1, AXE82_RS01355, rlmJ, AME00618.1, AME00619.1, AME00620.1, AME00698.1, AXE82_RS02965, AME01242.1, cmoB, cmoA, AME02326.1, AME01608.1, AME01609.1, AME01647.1, AME02343.1, AME01648.1, AME01833.1, AME02367.1, AME02368.1, syrM1, cmoM, AME02020.1, AME02128.1 -> Mixed, incl. S-adenosyl-L-methionine-dependent methyltransferase superfamily, and Winged helix DNA-binding domain superfamily
AME00698.1, AXE82_RS02965, AME01242.1, cmoB, cmoA, AME02326.1, AME01608.1, AME01609.1, AME01647.1, AME02343.1, AME01648.1, AME01833.1, AME02367.1, AME02368.1, syrM1, cmoM, AME02128.1 -> Mixed, incl. Methyltransferase domain 25, and LysR, substrate-binding
AME00698.1, AXE82_RS02965, AME01242.1, AME02326.1, AME01647.1, AME02343.1, AME01648.1, AME02367.1, AME02368.1, syrM1, AME02128.1 -> Mixed, incl. LysR, substrate-binding, and RNA methyltransferase domain
AME00698.1, AME01242.1, AME02326.1, AME02367.1, syrM1 -> Mixed, incl. HTH-type transcriptional regulator YidZ, PBP2 domain, and Ferritin-like
atpC, atpD, atpG, atpA, atpH, atpF, atpE, atpB -> ATP synthesis
cmoB, cmoA, AME01608.1, AME01609.1, AME01833.1, cmoM -> Mixed, incl. Methyltransferase domain 25, and Methyltransferase domain
AME00362.1, AME00364.1, AME00365.1, AME02183.1, AME00366.1, AXE82_RS01355, rlmJ, AME00618.1, AME00619.1, AME00620.1, AME02020.1 -> Mixed, incl. Dioxygenase activity, and AsnC-type HTH domain
AME00362.1, AME00364.1, AME00365.1, AME02183.1, AME00366.1 -> Mixed, incl. AsnC-type HTH domain, and ATPase, AAA-type, core
AXE82_RS01355, rlmJ, AME00618.1, AME00619.1, AME00620.1 -> Dioxygenase activity, and rRNA (adenine) methyltransferase activity
AME00413.1, AME00557.1, AME00602.1, ccoS, AME00718.1, ccmI, AME02231.1, AME00724.1, AME00725.1, AME00778.1, AME00779.1, AME00780.1, AME00781.1, AME00782.1, AME02237.1, AME00783.1, ccoN, ccoO, AME00900.1, ccoP, AME00926.1, ccoG, AME00930.1, AME00977.1, ppk2, AME01215.1, ccmE, ccmD, ccmC, AME01230.1, ccmA, AME01243.1, AME01244.1, AME01382.1, AME01566.1, ppk1, nemR, AME01948.1, AME01996.1 -> Mixed, incl. Cytochrome complex assembly, and Heme
AME00413.1, AME00557.1, ccoS, AME00718.1, ccmI, AME02231.1, AME00724.1, AME00725.1, ccoN, ccoO, AME00900.1, ccoP, AME00926.1, ccoG, AME00930.1, AME00977.1, ppk2, AME01215.1, ccmE, ccmD, ccmC, AME01230.1, ccmA, ppk1, AME01948.1, AME01996.1 -> Mixed, incl. Cytochrome complex assembly, and Cytochrome c-like domain
AME00413.1, AME00557.1, ccoS, AME00718.1, ccoN, ccoO, AME00900.1, ccoP, AME00926.1, ccoG, AME00930.1, AME00977.1, ppk2, AME01215.1, ppk1, AME01948.1, AME01996.1 -> Mixed, incl. Cytochrome c-like domain, and Polyphosphate kinase 2 (PPK2)
AME00413.1, ccoS, AME00718.1, ccoN, ccoO, AME00900.1, ccoP, ccoG, AME00930.1, AME00977.1, AME01215.1, AME01996.1 -> Mixed, incl. Cytochrome c-like domain, and E1-E2 ATPase
ccoN, ccoO, AME00900.1, ccoP, ccoG -> Cytochrome c-like domain, and Respiratory chain
AME00557.1, AME00926.1, ppk2, ppk1, AME01948.1 -> Polyphosphate kinase 2 (PPK2), and Polyphosphate kinase activity
AME00725.1, ccmE, ccmC, AME01230.1, ccmA -> Heme transport
AME00778.1, AME00779.1, AME00780.1, AME00781.1, AME00782.1 -> Mixed, incl. ATPase family associated with various cellular activities (AAA), and GTP binding domain
AME00417.1, AME00418.1, sixA, gpsA, AME00421.1, zapE, AME00423.1, AME00424.1, AME00435.1, AME00515.1, AME00561.1, pssA, AME00693.1, AME00694.1, AME00695.1, AME00699.1, AME00700.1, AME00701.1, AME02232.1, AME00730.1, AME00753.1, AME00888.1, AME00957.1, AME00964.1, AXE82_RS03945, AME01020.1, AME01033.1, AME01142.1, AME01143.1, AME02285.1, AXE82_RS04890, AME01217.1, AME01262.1, AME01450.1, pgsA, AME01482.1, AME02324.1, AME01483.1, AXE82_RS06830, AME01642.1, AME01755.1, dtd, psd, AME02032.1, AME02097.1, AME02161.1, AME02162.1, AME02166.1, AME02167.1, AME02168.1, AME02169.1, AME02404.1, AME02405.1 -> Mixed, incl. Glycerolipid metabolic process, and Bacterial regulatory proteins, tetR family
AME00435.1, AME00515.1, AME00561.1, AME00693.1, AME00694.1, AME00695.1, AME02232.1, AME00730.1, AME00753.1, AME00964.1, AXE82_RS03945, AME01020.1, AME01033.1, AME01142.1, AME01143.1, AME02285.1, AXE82_RS04890, AME01262.1, AME01482.1, AME02324.1, AME02032.1, AME02097.1, AME02161.1, AME02162.1, AME02166.1, AME02167.1, AME02168.1, AME02169.1, AME02404.1, AME02405.1 -> Mixed, incl. Glycerolipid metabolic process, and Bacterial regulatory proteins, tetR family
AME00515.1, AME00561.1, AME00693.1, AME00694.1, AME00695.1, AME02232.1, AME00730.1, AXE82_RS03945, AME01020.1, AME01033.1, AME02285.1, AME01262.1, AME02097.1, AME02166.1, AME02167.1, AME02168.1, AME02169.1, AME02404.1, AME02405.1 -> Mixed, incl. Glycerolipid metabolic process, and Beta-lactamase/transpeptidase-like
AME00561.1, AME02232.1, AME00730.1, AME01033.1, AME01262.1, AME02097.1, AME02166.1, AME02167.1, AME02168.1, AME02169.1, AME02404.1, AME02405.1 -> Mixed, incl. Glycerolipid metabolism, and KR domain
AME02232.1, AME00730.1, AME02097.1, AME02404.1, AME02405.1 -> Mixed, incl. Regulation of lipid metabolic process, and Biosynthesis of unsaturated fatty acids
